Pathway: Glycolysis / Gluconeogenesis - Tepidiforma flava
KEGG pathway tfla00010
Organism: Tepidiforma flava (Prokaryotes > Bacteria > Chloroflexota > Tepidiforma)
Projected from a reference pathway through KEGG orthologs, so not all of it need apply to this organism.
Class: Metabolism > Carbohydrate metabolism

Glycolysis (Embden-Meyerhof pathway), glucose => pyruvate (module M00001, partly present)
1) alpha-D-Glucose => alpha-D-Glucose 6-phosphate. ATP + alpha-D-Glucose <=> ADP + alpha-D-Glucose 6-phosphate (R01786, EC 2.7.1.2). Catalysed by glucokinase: O0235_11145.
2) alpha-D-Glucose 6-phosphate <=> D-Fructose 6-phosphate (R13199, EC 5.3.1.9). Catalysed by glucose-6-phosphate isomerase: O0235_12415; glucose/mannose-6-phosphate isomerase: O0235_11000.
3) D-Fructose 6-phosphate => D-Fructose 1,6-bisphosphate. Reaction R00756 or R05805. No gene is listed for this step.
4) D-Fructose 1,6-bisphosphate <=> Glycerone phosphate + D-Glyceraldehyde 3-phosphate (R01068, EC 4.1.2.13). Catalysed by fructose-bisphosphate aldolase, class I: O0235_14135.
5) Glycerone phosphate <=> D-Glyceraldehyde 3-phosphate. D-Glyceraldehyde 3-phosphate <=> Glycerone phosphate (R01015, EC 5.3.1.1). Catalysed by triosephosphate isomerase (TIM): tpiA (O0235_00920).
6) D-Glyceraldehyde 3-phosphate <=> 3-Phospho-D-glyceroyl phosphate. Reaction R01061 or R01063. No gene is listed for this step.
7) 3-Phospho-D-glyceroyl phosphate <=> 3-Phospho-D-glycerate. ATP + 3-Phospho-D-glycerate <=> ADP + 3-Phospho-D-glyceroyl phosphate (R01512, EC 2.7.2.3). Catalysed by phosphoglycerate kinase: pgk (O0235_00930).
8) 3-Phospho-D-glycerate <=> 2-Phospho-D-glycerate. 2-Phospho-D-glycerate <=> 3-Phospho-D-glycerate (R01518, EC 5.4.2.11). Catalysed by 2,3-bisphosphoglycerate-dependent phosphoglycerate mutase: O0235_05690.
9) 2-Phospho-D-glycerate <=> Phosphoenolpyruvate. Reaction R00658. No gene is listed for this step.
10) Phosphoenolpyruvate => Pyruvate. ATP + Pyruvate <=> ADP + Phosphoenolpyruvate (R00200, EC 2.7.1.40). Catalysed by pyruvate kinase: pyk (O0235_04405).

Gluconeogenesis, oxaloacetate => fructose-6P (module M00003, partly present)
1) Oxaloacetate => Phosphoenolpyruvate. ATP + Oxaloacetate <=> ADP + Phosphoenolpyruvate + CO2 (R00341, EC 4.1.1.49). Catalysed by phosphoenolpyruvate carboxykinase (ATP): pckA (O0235_11065).
2) Phosphoenolpyruvate <=> 2-Phospho-D-glycerate. Reaction R00658. No gene is listed for this step.
3) 2-Phospho-D-glycerate <=> 3-Phospho-D-glycerate. Reaction R01518 (O0235_05690), as in step 8 of module M00001.
4) 3-Phospho-D-glycerate <=> 3-Phospho-D-glyceroyl phosphate. Reaction R01512 (pgk), as in step 7 of module M00001.
5) 3-Phospho-D-glyceroyl phosphate <=> D-Glyceraldehyde 3-phosphate. Reaction R01061 or R01063. No gene is listed for this step.
6) D-Glyceraldehyde 3-phosphate <=> Glycerone phosphate. Reaction R01015 (tpiA), as in step 5 of module M00001.
7) Glycerone phosphate + D-Glyceraldehyde 3-phosphate <=> D-Fructose 1,6-bisphosphate. Reaction R01068 (O0235_14135), as in step 4 of module M00001.
8) D-Fructose 1,6-bisphosphate => D-Fructose 6-phosphate. D-Fructose 1,6-bisphosphate + H2O <=> D-Fructose 6-phosphate + Orthophosphate (R00762, EC 3.1.3.11). Catalysed by fructose-1,6-bisphosphatase II: O0235_09510.

Further reactions
- Pyruvate <=> Acetyl-CoA. 2 Reduced ferredoxin + Acetyl-CoA + CO2 + 2 H+ <=> 2 Oxidized ferredoxin + Pyruvate + CoA (R01196, EC 1.2.7.11). Catalysed by 2-oxoglutarate/2-oxoacid ferredoxin oxidoreductase subunit alpha: O0235_12830; 2-oxoglutarate/2-oxoacid ferredoxin oxidoreductase subunit beta: O0235_12835.
- Pyruvate + Thiamin diphosphate => 2-(alpha-Hydroxyethyl)thiamine diphosphate. Pyruvate + Thiamin diphosphate <=> 2-(alpha-Hydroxyethyl)thiamine diphosphate + CO2 (R00014, EC 1.2.4.1). Catalysed by pyruvate dehydrogenase E1 component subunit beta: O0235_01250.
- 2-(alpha-Hydroxyethyl)thiamine diphosphate + Enzyme N6-(lipoyl)lysine <=> [Dihydrolipoyllysine-residue acetyltransferase] S-acetyldihydrolipoyllysine + Thiamin diphosphate (R03270, EC 1.2.4.1). Catalysed by pyruvate dehydrogenase E1 component subunit beta: O0235_01250.
- [Dihydrolipoyllysine-residue acetyltransferase] S-acetyldihydrolipoyllysine <=> Acetyl-CoA + Enzyme N6-(dihydrolipoyl)lysine. Acetyl-CoA + Enzyme N6-(dihydrolipoyl)lysine <=> CoA + [Dihydrolipoyllysine-residue acetyltransferase] S-acetyldihydrolipoyllysine (R02569, EC 2.3.1.12). Catalysed by pyruvate dehydrogenase E2 component (dihydrolipoyllysine-residue acetyltransferase): O0235_01255, O0235_05950.
- Enzyme N6-(dihydrolipoyl)lysine <=> Enzyme N6-(lipoyl)lysine. Enzyme N6-(dihydrolipoyl)lysine + NAD+ <=> Enzyme N6-(lipoyl)lysine + NADH + H+ (R07618, EC 1.8.1.4). Catalysed by dihydrolipoyl dehydrogenase: lpdA (O0235_01230).
- beta-D-Glucose => beta-D-Glucose 6-phosphate. ATP + beta-D-Glucose <=> ADP + beta-D-Glucose 6-phosphate (R01600, EC 2.7.1.2). Catalysed by glucokinase: O0235_11145.
- alpha-D-Glucose 6-phosphate <=> beta-D-Glucose 6-phosphate (R02739, EC 5.3.1.9). Catalysed by glucose-6-phosphate isomerase: O0235_12415; glucose/mannose-6-phosphate isomerase: O0235_11000.
- alpha-D-Glucose 6-phosphate <=> beta-D-Fructose 6-phosphate (R02740, EC 5.3.1.9). Catalysed by glucose-6-phosphate isomerase: O0235_12415; glucose/mannose-6-phosphate isomerase: O0235_11000.
- Pyruvate <=> Phosphoenolpyruvate. ATP + Pyruvate + H2O <=> AMP + Phosphoenolpyruvate + Orthophosphate (R00199, EC 2.7.9.2). Catalysed by pyruvate, water dikinase: ppsA (O0235_14050).
- Pyruvate <=> Phosphoenolpyruvate. ATP + Pyruvate + Orthophosphate <=> AMP + Phosphoenolpyruvate + Diphosphate (R00206, EC 2.7.9.1). Catalysed by pyruvate, orthophosphate dikinase: O0235_07000.
- Acetyl-CoA => Acetate. ATP + Acetate + CoA <=> ADP + Acetyl-CoA + Orthophosphate (R00229, EC 6.2.1.13). Catalysed by acetate---CoA ligase (ADP-forming) subunit alpha: O0235_12340; acetate---CoA ligase (ADP-forming) subunit beta: O0235_12345.
- Acetate => Acetyl-CoA. ATP + Acetate + CoA <=> AMP + Diphosphate + Acetyl-CoA (R00235, EC 6.2.1.1). Catalysed by acetyl-CoA synthetase: acs (O0235_12680).
- (S)-Lactate <=> Pyruvate. (S)-Lactate + NAD+ <=> Pyruvate + NADH + H+ (R00703, EC 1.1.1.27). Catalysed by L-lactate dehydrogenase: O0235_11410.
- Ethanol <=> Acetaldehyde. Ethanol + NAD+ <=> Acetaldehyde + NADH + H+ (R00754, EC 1.1.1.1). Catalysed by S-(hydroxymethyl)glutathione dehydrogenase / alcohol dehydrogenase: O0235_02840, O0235_05320; alcohol dehydrogenase, propanol-preferring: O0235_14360.
